AGORA2 Lachnospiraceae nov ERR1204046: Pentose phosphate pathway
Organism: Lachnospiraceae nov ERR1204046
17 reactions and 18 genes.
Reactions are grouped by the subsystem they have in other AGORA2 strains.

- ATP + 2-deoxy-D-ribose => 2-deoxy-D-ribose 5-phosphate(2-) + ADP + H+ in the cytoplasm. Deoxyribokinase (EC 2.7.1.15), encoded by ERR1204046.contigs.RAST.CDS.475 or ERR1204046.contigs.RAST.CDS.2710.
- 2-Dehydro-3-deoxy-D-gluconate 6-phosphate <=> Glyceraldehyde 3-phosphate + Pyruvate in the cytoplasm. 2-dehydro-3-deoxy-D-gluconate-6-phosphate (EC 4.1.2.14), encoded by (ERR1204046.contigs.RAST.CDS.1227 or ERR1204046.contigs.RAST.CDS.1233) and (ERR1204046.contigs.RAST.CDS.1227 or ERR1204046.contigs.RAST.CDS.1233).
- Glyceraldehyde 3-phosphate + Sedoheptulose 7-phosphate <=> D-Erythrose 4-phosphate + D-Fructose 6-phosphate in the cytoplasm. Transaldolase (EC 2.2.1.2), no gene assigned.
- Sedoheptulose 1,7-bisphosphate <=> Dihydroxyacetone phosphate + D-Erythrose 4-phosphate in the cytoplasm. Sedoheptulose 1,7-bisphosphate D-glyceraldehyde-3-phosphate-lyase (EC 4.1.2.13), encoded by ERR1204046.contigs.RAST.CDS.1520.
- D-Erythrose 4-phosphate + D-xylulose 5-phosphate(2-) <=> D-Fructose 6-phosphate + Glyceraldehyde 3-phosphate in the cytoplasm. Transketolase (EC 2.2.1.1), encoded by ERR1204046.contigs.RAST.CDS.284 or ERR1204046.contigs.RAST.CDS.283.
- alpha-D-Ribose 5-phosphate + D-xylulose 5-phosphate(2-) <=> Glyceraldehyde 3-phosphate + Sedoheptulose 7-phosphate in the cytoplasm. Transketolase (EC 2.2.1.1), encoded by ERR1204046.contigs.RAST.CDS.284 or ERR1204046.contigs.RAST.CDS.283.
- ATP + Sedoheptulose 7-phosphate => ADP + H+ + Sedoheptulose 1,7-bisphosphate in the cytoplasm. ATPSedoheptulose 7-phosphate 1-phosphotransferase (EC 2.7.1.11), encoded by ERR1204046.contigs.RAST.CDS.1741 or ERR1204046.contigs.RAST.CDS.2991.
- Gluconolactone + H2O <=> D-gluconate + H+ in the cytoplasm. D-Glucono-1,5-lactone lactonohydrolase (EC 3.1.1.17), encoded by ERR1204046.contigs.RAST.CDS.2185.
- ATP + D-gluconate => 6-Phospho-D-gluconate + ADP + H+ in the cytoplasm. gluconokinase (EC 2.7.1.12), encoded by ERR1204046.contigs.RAST.CDS.665.
- 6-phospho-D-glucono-1,5-lactone + H2O => 6-Phospho-D-gluconate + H+ in the cytoplasm. 6-Phosphogluconolactonase (EC 3.1.1.31), encoded by ERR1204046.contigs.RAST.CDS.678.
- ATP + D-ribose => ADP + H+ + alpha-D-Ribose 5-phosphate in the cytoplasm. Ribokinase (EC 2.7.1.15), encoded by ERR1204046.contigs.RAST.CDS.475 or ERR1204046.contigs.RAST.CDS.2710.
- ATP + alpha-D-Ribose 5-phosphate <=> AMP + H+ + 5-Phospho-alpha-D-ribose 1-diphosphate in the cytoplasm. Phosphoribosylpyrophosphate Synthetase (EC 2.7.6.1), encoded by ERR1204046.contigs.RAST.CDS.453 or ERR1204046.contigs.RAST.CDS.653.
- alpha-D-Ribose 5-phosphate <=> D-ribulose 5-phosphate(2-) in the cytoplasm. Ribose-5-Phosphate Isomerase (EC 5.3.1.6), encoded by ERR1204046.contigs.RAST.CDS.2102.
- D-ribulose 5-phosphate(2-) <=> D-xylulose 5-phosphate(2-) in the cytoplasm. Ribulose 5-Phosphate 3-Epimerase (EC 5.1.3.1), encoded by ERR1204046.contigs.RAST.CDS.285.
- ATP + D-ribulose => ADP + H+ + D-ribulose 5-phosphate(2-) in the cytoplasm. D-Ribulokinase (EC 2.7.1.47), encoded by ERR1204046.contigs.RAST.CDS.3205.
- ATP + L-Ribulose => ADP + H+ + L-Ribulose 5-phosphate in the cytoplasm. L-ribulokinase (L-ribulose) (EC 2.7.1.16), encoded by ERR1204046.contigs.RAST.CDS.3205.
- ATP + D-xylulose => ADP + H+ + D-xylulose 5-phosphate(2-) in the cytoplasm. Xylulokinase (EC 2.7.1.17), encoded by ERR1204046.contigs.RAST.CDS.2636.